A KEGG organism pathway
Organism: Sodalis praecaptivus (Prokaryotes > Bacteria > Enterobacteria > Sodalis)
The steps and any description are KEGG's general ones. This genome's genes are matched to them by orthology.

## Reactions
  L-Asparagine => L-Aspartate. L-Asparagine + H2O <=> L-Aspartate + Ammonia (R00485, EC 3.5.1.1). Catalysed by L-asparaginase: ansA (Sant_1819); L-asparaginase / beta-aspartyl-peptidase: iaaA (Sant_2682).
  3-Cyano-L-alanine => gamma-Glutamyl-beta-cyanoalanine. 3-Cyano-L-alanine + L-Glutamate <=> gamma-Glutamyl-beta-cyanoalanine + H2O (R03970, EC 2.3.2.2). Catalysed by gamma-glutamyltranspeptidase / glutathione hydrolase: ggt (Sant_0240), Sant_0690.
  3-Aminopropiononitrile => gamma-Glutamyl-beta-aminopropiononitrile. 3-Aminopropiononitrile + L-Glutamate <=> gamma-Glutamyl-beta-aminopropiononitrile + H2O (R03971, EC 2.3.2.2). Catalysed by gamma-glutamyltranspeptidase / glutathione hydrolase: ggt, Sant_0690.
  Dhurrin => (S)-4-Hydroxymandelonitrile. Dhurrin + H2O <=> (S)-4-Hydroxymandelonitrile + beta-D-Glucose (R10035, EC 3.2.1.21). Catalysed by beta-glucosidase: Sant_2702; beta-glucosidase: Sant_2340.
  Glycine <=> L-Serine. 5,10-Methylenetetrahydrofolate + Glycine + H2O <=> Tetrahydrofolate + L-Serine (R00945, EC 2.1.2.1). Catalysed by glycine hydroxymethyltransferase: glyA (Sant_1118).
  Prunasin => Mandelonitrile. Prunasin + H2O <=> Mandelonitrile + D-Glucose (R02558, EC 3.2.1.21). Catalysed by beta-glucosidase: Sant_2702; beta-glucosidase: Sant_2340.
  Amygdalin => Prunasin. Prunasin + D-Glucose <=> Amygdalin + H2O (R02985, EC 3.2.1.21). Catalysed by beta-glucosidase: Sant_2702; beta-glucosidase: Sant_2340.
  Lotaustralin => (2R)-2-Hydroxy-2-methylbutanenitrile. Lotaustralin + H2O <=> (2R)-2-Hydroxy-2-methylbutanenitrile + beta-D-Glucose (R10039, EC 3.2.1.21). Catalysed by beta-glucosidase: Sant_2702; beta-glucosidase: Sant_2340.
  Linamarin => Acetone cyanohydrin. Linamarin + H2O <=> Acetone cyanohydrin + beta-D-Glucose (R10040, EC 3.2.1.21). Catalysed by beta-glucosidase: Sant_2702; beta-glucosidase: Sant_2340.

Name of this pathway: Cyanoamino acid metabolism - Sodalis praecaptivus
KEGG pathway sod00460
Class: Metabolism > Metabolism of other amino acids
